One subsystem of Path2Models BMID000000141184, a genome-scale metabolic model of Hyphomicrobium sp. (strain MC1): 4 reactions and 2 genes.
The model assigns no subsystems; reactions are grouped by the KEGG pathway of their KEGG reaction, so a group may be only a fragment of its pathway. Arrows are two-way because the pipeline did not curate directions.

- 2-Hydroxy-5-methyl-cis,cis-muconate <-> 5-methyl-2-oxo-3-hexene-1,6-dioate in the intracellular. 2-Hydroxy-5-methyl-cis,cis-muconate 2-Oxo-5-methyl-cis-muconate isomerase (EC 5.3.2.-), encoded by HYPMC_3921. KEGG R05389.
- 2-Hydroxy-cis-hex-2,4-dienoate + H2O <-> 4-hydroxy-2-oxohexanoate in the intracellular. R05297 (EC 4.2.1.132, 4.2.1.80), no gene assigned. KEGG R05297, R05864.
- pyruvate + propanal <-> 4-hydroxy-2-oxohexanoate in the intracellular. R05298 (EC 4.1.3.-, 4.1.3.39), no gene assigned. KEGG R05298.
- H(+) + NADH(2-) + acetyl-CoA(4-) <-> CoA + acetaldehyde + NAD(+) in the intracellular. acetaldehyde:NAD+ oxidoreductase (CoA-acetylating) (EC 1.2.1.10), encoded by MetaCyc_GJ7O_178_MONOMER. KEGG R00228.

Subsystem: Xylene degradation